One subsystem of EMBL GEMs Meiothermus rufus DSM 22234, a genome-scale metabolic model of Meiothermus rufus DSM 22234: 3 reactions and 2 genes.
The model file names no subsystems; reactions are grouped by the subsystem or pathway that their identifiers have in BiGG, VMH, KEGG or MetaCyc, so a group may be only a fragment of its pathway.

- H+ [extracellular space] + Ribitol [extracellular space] -> H+ [cytosol] + Ribitol [cytosol]. Ribitol transport in via proton symporter, no gene assigned.
- NAD+ + Ribitol <-> H+ + NADH + D-Ribulose in the cytosol. Ribitol dehydrogenase (EC 1.1.1.56), encoded by WP_027882866.1.
- ATP + D-Ribulose -> ADP + H+ + D-Ribulose 5-phosphate in the cytosol. RBK Dr (EC 2.7.1.16, 2.7.1.47), encoded by WP_036270212.1.

Subsystem: Pentose and glucuronate interconversions